Organism: Bifidobacterium oedipodis. Proteins placed by automatic annotation (unreviewed entries).

Other members. Genes: G1C95_0849 (A0A7Y0HTG8)

Pathway: proteasomal Pup-dependent pathway (protein degradation) in Bifidobacterium oedipodis.
